Pathway: Fructose and mannose metabolism - Phocaeicola vulgatus
KEGG pathway bvu00051
Organism: Phocaeicola vulgatus (Prokaryotes > Bacteria > Bacteroidota > Phocaeicola)
Projected from a reference pathway through KEGG orthologs, so not all of it need apply to this organism.
Class: Metabolism > Carbohydrate metabolism

[GDP-Man biosynthesis, Fru-6P => GDP-Man (module M01000, complete in this genome)]
1. D-Fructose 6-phosphate <=> D-Mannose 6-phosphate. D-Mannose 6-phosphate <=> D-Fructose 6-phosphate (R00772, EC 5.3.1.8). Catalysed by mannose-6-phosphate isomerase: BVU_1703.
2. D-Mannose 6-phosphate <=> D-Mannose 1-phosphate (R01818, EC 5.4.2.8). Catalysed by phosphomannomutase: BVU_0046.
3. D-Mannose 1-phosphate => GDP-mannose. GTP + D-Mannose 1-phosphate <=> Diphosphate + GDP-mannose (R00885, EC 2.7.7.13). Catalysed by mannose-1-phosphate guanylyltransferase: BVU_1435, BVU_2650, BVU_3947.

[GDP-L-Fuc biosynthesis, GDP-Man => GDP-L-Fuc (module M01016, complete in this genome)]
1. GDP-mannose => GDP-4-dehydro-6-deoxy-D-mannose. GDP-mannose <=> GDP-4-dehydro-6-deoxy-D-mannose + H2O (R00888, EC 4.2.1.47). Catalysed by GDPmannose 4,6-dehydratase: BVU_2652, BVU_3946.
2. GDP-4-dehydro-6-deoxy-D-mannose => GDP-L-fucose. GDP-L-fucose + NADP+ <=> GDP-4-dehydro-6-deoxy-D-mannose + NADPH + H+ (R05692, EC 1.1.1.271). Catalysed by GDP-L-fucose synthase: BVU_2651, BVU_3945.

[Further reactions]
  D-Fructose => D-Fructose 6-phosphate. ATP + D-Fructose <=> ADP + D-Fructose 6-phosphate (R00760, EC 2.7.1.4). Catalysed by fructokinase: BVU_1272, BVU_1665.
  D-Fructose 6-phosphate => D-Fructose 1,6-bisphosphate. ATP + D-Fructose 6-phosphate <=> ADP + D-Fructose 1,6-bisphosphate (R00756, EC 2.7.1.11). Catalysed by 6-phosphofructokinase 1: BVU_1935, BVU_1971, BVU_3512; ATP-dependent phosphofructokinase / diphosphate-dependent phosphofructokinase: BVU_1040.
  D-Fructose 1,6-bisphosphate => D-Fructose 6-phosphate. D-Fructose 1,6-bisphosphate + H2O <=> D-Fructose 6-phosphate + Orthophosphate (R00762, EC 3.1.3.11). Catalysed by fructose-1,6-bisphosphatase III: BVU_2901.
  D-Fructose 6-phosphate <=> D-Fructose 1,6-bisphosphate. Diphosphate + D-Fructose 6-phosphate <=> Orthophosphate + D-Fructose 1,6-bisphosphate (R00764, EC 2.7.1.90). Catalysed by diphosphate-dependent phosphofructokinase: BVU_2286; ATP-dependent phosphofructokinase / diphosphate-dependent phosphofructokinase: BVU_1040.
  D-Fructose 1,6-bisphosphate <=> D-Glyceraldehyde 3-phosphate. D-Fructose 1,6-bisphosphate <=> Glycerone phosphate + D-Glyceraldehyde 3-phosphate (R01068, EC 4.1.2.13). Catalysed by fructose-bisphosphate aldolase, class II: BVU_1671; fructose-bisphosphate aldolase, class I: BVU_1894, BVU_3516.
  D-Glyceraldehyde 3-phosphate <=> Glycerone phosphate (R01015, EC 5.3.1.1). Catalysed by triosephosphate isomerase (TIM): BVU_0466.
  D-Fructose 1-phosphate <=> Glycerone phosphate + D-Glyceraldehyde (R02568, EC 4.1.2.13). Catalysed by fructose-bisphosphate aldolase, class II: BVU_1671; fructose-bisphosphate aldolase, class I: BVU_1894, BVU_3516.
  Fructan => D-Fructose. Fructan(n+1) + H2O <=> D-Fructose + Fructan(n) (R00879, EC 3.2.1.80). Catalysed by fructan beta-fructosidase: BVU_1663.
  L-Rhamnose <=> L-Rhamnulose (R02437, EC 5.3.1.14). Catalysed by L-rhamnose isomerase: BVU_0596.
  L-Rhamnulose => L-Rhamnulose 1-phosphate. ATP + L-Rhamnulose <=> ADP + L-Rhamnulose 1-phosphate (R03014, EC 2.7.1.5). Catalysed by rhamnulokinase: BVU_0595.
  L-Rhamnulose 1-phosphate => (S)-Lactaldehyde + Glycerone phosphate. L-Rhamnulose 1-phosphate <=> Glycerone phosphate + (S)-Lactaldehyde (R02263, EC 4.1.2.19). Catalysed by rhamnulose-1-phosphate aldolase: BVU_0598.
  alpha-D-Glucose <=> D-Fructose (R00878, EC 5.3.1.5). Catalysed by xylose isomerase: BVU_3953.
  L-Fucose <=> L-Fuculose (R03163, EC 5.3.1.25, 5.3.1.3). Catalysed by L-fucose/D-arabinose isomerase: BVU_1373.
  D-Allose 6-phosphate <=> D-Allulose 6-phosphate (R09030, EC 5.3.1.6). Catalysed by ribose 5-phosphate isomerase B: BVU_2317.

[Other genes on the map]
  BVU_0190: conserved hypothetical protein [K29028; EC 5.1.3.29]
  BVU_0214: conserved hypothetical protein [K29028; EC 5.1.3.29]

[Modules complete in this genome]
  GDP-L-Fuc biosynthesis, GDP-Man => GDP-L-Fuc (M01016)
  GDP-Man biosynthesis, Fru-6P => GDP-Man (M01000)
